Fatty acid biosynthesis - Breznakiella homolactica
KEGG pathway bhc00061
Organism: Breznakiella homolactica (Prokaryotes > Bacteria > Spirochaetota > Breznakiella)
Derived from the reference map by orthology, which does not show that the pathway is active here.
Class: Metabolism > Lipid metabolism

[Fatty acid biosynthesis, elongation (module M00083, complete in this genome)]
(1) Acetyl-[acyl-carrier protein] + Malonyl-[acyl-carrier protein] => Acetoacetyl-[acp]. Acetyl-[acyl-carrier protein] + Malonyl-[acyl-carrier protein] <=> Acetoacetyl-[acp] + CO2 + Acyl-carrier protein (R04355, EC 2.3.1.179). Catalysed by 3-oxoacyl-[acyl-carrier-protein] synthase II: fabF (JFL75_08890).
(2) Acetoacetyl-[acp] <=> (3R)-3-Hydroxybutanoyl-[acyl-carrier protein]. (3R)-3-Hydroxybutanoyl-[acyl-carrier protein] + NADP+ <=> Acetoacetyl-[acp] + NADPH + H+ (R04533, EC 1.1.1.100). Catalysed by 3-oxoacyl-[acyl-carrier protein] reductase: JFL75_16385, JFL75_01795, fabG (JFL75_08895).
(3) (3R)-3-Hydroxybutanoyl-[acyl-carrier protein] <=> But-2-enoyl-[acyl-carrier protein]. (3R)-3-Hydroxybutanoyl-[acyl-carrier protein] <=> But-2-enoyl-[acyl-carrier protein] + H2O (R04428, EC 4.2.1.59). Catalysed by 3-hydroxyacyl-[acyl-carrier-protein] dehydratase: fabZ (JFL75_08885).
(4) But-2-enoyl-[acyl-carrier protein] <=> Butyryl-[acp]. Butyryl-[acp] + NAD+ <=> But-2-enoyl-[acyl-carrier protein] + NADH + H+ (R04429, EC 1.3.1.9). Catalysed by enoyl-[acyl-carrier protein] reductase / trans-2-enoyl-CoA reductase (NAD+): JFL75_08880.
(5) Butyryl-[acp] + Malonyl-[acyl-carrier protein] => 3-Oxohexanoyl-[acp]. Butyryl-[acp] + Malonyl-[acyl-carrier protein] <=> 3-Oxohexanoyl-[acp] + CO2 + Acyl-carrier protein (R04952, EC 2.3.1.179). Catalysed by 3-oxoacyl-[acyl-carrier-protein] synthase II: fabF.
(6) 3-Oxohexanoyl-[acp] <=> (3R)-3-Hydroxyhexanoyl-[acyl-carrier protein]. (3R)-3-Hydroxyhexanoyl-[acyl-carrier protein] + NADP+ <=> 3-Oxohexanoyl-[acp] + NADPH + H+ (R04953, EC 1.1.1.100). Catalysed by 3-oxoacyl-[acyl-carrier protein] reductase: JFL75_16385, JFL75_01795, fabG.
(7) (3R)-3-Hydroxyhexanoyl-[acyl-carrier protein] <=> trans-Hex-2-enoyl-[acp]. (3R)-3-Hydroxyhexanoyl-[acyl-carrier protein] <=> trans-Hex-2-enoyl-[acp] + H2O (R04954, EC 4.2.1.59). Catalysed by 3-hydroxyacyl-[acyl-carrier-protein] dehydratase: fabZ.
(8) trans-Hex-2-enoyl-[acp] <=> Hexanoyl-[acp]. Hexanoyl-[acp] + NAD+ <=> trans-Hex-2-enoyl-[acp] + NADH + H+ (R04955, EC 1.3.1.9). Catalysed by enoyl-[acyl-carrier protein] reductase / trans-2-enoyl-CoA reductase (NAD+): JFL75_08880.
(9) Hexanoyl-[acp] + Malonyl-[acyl-carrier protein] => 3-Oxooctanoyl-[acp]. Hexanoyl-[acp] + Malonyl-[acyl-carrier protein] <=> 3-Oxooctanoyl-[acp] + CO2 + Acyl-carrier protein (R04957, EC 2.3.1.179). Catalysed by 3-oxoacyl-[acyl-carrier-protein] synthase II: fabF.
(10) 3-Oxooctanoyl-[acp] <=> (3R)-3-Hydroxyoctanoyl-[acyl-carrier protein]. (3R)-3-Hydroxyoctanoyl-[acyl-carrier protein] + NADP+ <=> 3-Oxooctanoyl-[acp] + NADPH + H+ (R04536, EC 1.1.1.100). Catalysed by 3-oxoacyl-[acyl-carrier protein] reductase: JFL75_16385, JFL75_01795, fabG.
(11) (3R)-3-Hydroxyoctanoyl-[acyl-carrier protein] <=> trans-Oct-2-enoyl-[acp]. (3R)-3-Hydroxyoctanoyl-[acyl-carrier protein] <=> trans-Oct-2-enoyl-[acp] + H2O (R04537, EC 4.2.1.59). Catalysed by 3-hydroxyacyl-[acyl-carrier-protein] dehydratase: fabZ.
(12) trans-Oct-2-enoyl-[acp] <=> Octanoyl-[acp]. Octanoyl-[acp] + NAD+ <=> trans-Oct-2-enoyl-[acp] + NADH + H+ (R04958, EC 1.3.1.9). Catalysed by enoyl-[acyl-carrier protein] reductase / trans-2-enoyl-CoA reductase (NAD+): JFL75_08880.
(13) Octanoyl-[acp] + Malonyl-[acyl-carrier protein] => 3-Oxodecanoyl-[acp]. Octanoyl-[acp] + Malonyl-[acyl-carrier protein] <=> 3-Oxodecanoyl-[acp] + CO2 + Acyl-carrier protein (R04960, EC 2.3.1.179). Catalysed by 3-oxoacyl-[acyl-carrier-protein] synthase II: fabF.
(14) 3-Oxodecanoyl-[acp] <=> (3R)-3-Hydroxydecanoyl-[acyl-carrier protein]. (3R)-3-Hydroxydecanoyl-[acyl-carrier protein] + NADP+ <=> 3-Oxodecanoyl-[acp] + NADPH (R04534, EC 1.1.1.100). Catalysed by 3-oxoacyl-[acyl-carrier protein] reductase: JFL75_16385, JFL75_01795, fabG.
(15) (3R)-3-Hydroxydecanoyl-[acyl-carrier protein] <=> trans-Dec-2-enoyl-[acp]. (3R)-3-Hydroxydecanoyl-[acyl-carrier protein] <=> trans-Dec-2-enoyl-[acp] + H2O (R04535, EC 4.2.1.59). Catalysed by 3-hydroxyacyl-[acyl-carrier-protein] dehydratase: fabZ.
(16) trans-Dec-2-enoyl-[acp] <=> Decanoyl-[acp]. Decanoyl-[acp] + NAD+ <=> trans-Dec-2-enoyl-[acp] + NADH + H+ (R04961, EC 1.3.1.9). Catalysed by enoyl-[acyl-carrier protein] reductase / trans-2-enoyl-CoA reductase (NAD+): JFL75_08880.
(17) Decanoyl-[acp] + Malonyl-[acyl-carrier protein] => 3-Oxododecanoyl-[acp]. Decanoyl-[acp] + Malonyl-[acyl-carrier protein] <=> 3-Oxododecanoyl-[acp] + CO2 + Acyl-carrier protein (R04963, EC 2.3.1.179). Catalysed by 3-oxoacyl-[acyl-carrier-protein] synthase II: fabF.
(18) 3-Oxododecanoyl-[acp] <=> (3R)-3-Hydroxydodecanoyl-[acyl-carrier protein]. (3R)-3-Hydroxydodecanoyl-[acyl-carrier protein] + NADP+ <=> 3-Oxododecanoyl-[acp] + NADPH + H+ (R04964, EC 1.1.1.100). Catalysed by 3-oxoacyl-[acyl-carrier protein] reductase: JFL75_16385, JFL75_01795, fabG.
(19) (3R)-3-Hydroxydodecanoyl-[acyl-carrier protein] <=> trans-Dodec-2-enoyl-[acp]. (3R)-3-Hydroxydodecanoyl-[acyl-carrier protein] <=> trans-Dodec-2-enoyl-[acp] + H2O (R04965, EC 4.2.1.59). Catalysed by 3-hydroxyacyl-[acyl-carrier-protein] dehydratase: fabZ.
(20) trans-Dodec-2-enoyl-[acp] <=> Dodecanoyl-[acyl-carrier protein]. Dodecanoyl-[acyl-carrier protein] + NAD+ <=> trans-Dodec-2-enoyl-[acp] + NADH + H+ (R04724, EC 1.3.1.9). Catalysed by enoyl-[acyl-carrier protein] reductase / trans-2-enoyl-CoA reductase (NAD+): JFL75_08880.
(21) Dodecanoyl-[acyl-carrier protein] + Malonyl-[acyl-carrier protein] => 3-Oxotetradecanoyl-[acp]. Dodecanoyl-[acyl-carrier protein] + Malonyl-[acyl-carrier protein] <=> 3-Oxotetradecanoyl-[acp] + CO2 + Acyl-carrier protein (R04726, EC 2.3.1.179). Catalysed by 3-oxoacyl-[acyl-carrier-protein] synthase II: fabF.
(22) 3-Oxotetradecanoyl-[acp] <=> (3R)-3-Hydroxytetradecanoyl-[acyl-carrier protein]. (3R)-3-Hydroxytetradecanoyl-[acyl-carrier protein] + NADP+ <=> 3-Oxotetradecanoyl-[acp] + NADPH + H+ (R04566, EC 1.1.1.100). Catalysed by 3-oxoacyl-[acyl-carrier protein] reductase: JFL75_16385, JFL75_01795, fabG.
(23) (3R)-3-Hydroxytetradecanoyl-[acyl-carrier protein] <=> trans-Tetradec-2-enoyl-[acp]. (3R)-3-Hydroxytetradecanoyl-[acyl-carrier protein] <=> trans-Tetradec-2-enoyl-[acp] + H2O (R04568, EC 4.2.1.59). Catalysed by 3-hydroxyacyl-[acyl-carrier-protein] dehydratase: fabZ.
(24) trans-Tetradec-2-enoyl-[acp] <=> Tetradecanoyl-[acp]. Tetradecanoyl-[acp] + NAD+ <=> trans-Tetradec-2-enoyl-[acp] + NADH + H+ (R04966, EC 1.3.1.9). Catalysed by enoyl-[acyl-carrier protein] reductase / trans-2-enoyl-CoA reductase (NAD+): JFL75_08880.
(25) Tetradecanoyl-[acp] + Malonyl-[acyl-carrier protein] => 3-Oxohexadecanoyl-[acp]. Tetradecanoyl-[acp] + Malonyl-[acyl-carrier protein] <=> 3-Oxohexadecanoyl-[acp] + CO2 + Acyl-carrier protein (R04968, EC 2.3.1.179). Catalysed by 3-oxoacyl-[acyl-carrier-protein] synthase II: fabF.
(26) 3-Oxohexadecanoyl-[acp] <=> (3R)-3-Hydroxypalmitoyl-[acyl-carrier protein]. (3R)-3-Hydroxypalmitoyl-[acyl-carrier protein] + NADP+ <=> 3-Oxohexadecanoyl-[acp] + NADPH + H+ (R04543, EC 1.1.1.100). Catalysed by 3-oxoacyl-[acyl-carrier protein] reductase: JFL75_16385, JFL75_01795, fabG.
(27) (3R)-3-Hydroxypalmitoyl-[acyl-carrier protein] <=> trans-Hexadec-2-enoyl-[acp]. (3R)-3-Hydroxypalmitoyl-[acyl-carrier protein] <=> trans-Hexadec-2-enoyl-[acp] + H2O (R04544, EC 4.2.1.59). Catalysed by 3-hydroxyacyl-[acyl-carrier-protein] dehydratase: fabZ.
(28) trans-Hexadec-2-enoyl-[acp] <=> Hexadecanoyl-[acp]. Hexadecanoyl-[acp] + NAD+ <=> trans-Hexadec-2-enoyl-[acp] + NADH + H+ (R04969, EC 1.3.1.9). Catalysed by enoyl-[acyl-carrier protein] reductase / trans-2-enoyl-CoA reductase (NAD+): JFL75_08880.

[Fatty acid biosynthesis, initiation (module M00082, complete in this genome)]
(1) Acetyl-CoA <=> Malonyl-CoA. ATP + Acetyl-CoA + HCO3- <=> ADP + Orthophosphate + Malonyl-CoA (R00742, EC 6.4.1.2). Catalysed by acetyl-CoA carboxylase, biotin carboxylase subunit: JFL75_08870; acetyl-CoA carboxylase carboxyl transferase subunit alpha: JFL75_08860; acetyl-CoA carboxylase carboxyl transferase subunit beta: accD (JFL75_08865); acetyl-CoA carboxylase biotin carboxyl carrier protein: accB (JFL75_08875).
(2) Malonyl-CoA => Malonyl-[acyl-carrier protein]. Malonyl-CoA + Acyl-carrier protein <=> CoA + Malonyl-[acyl-carrier protein] (R01626, EC 2.3.1.39). Catalysed by [acyl-carrier-protein] S-malonyltransferase: JFL75_08900.
(3) From the substrate of step 1: Acetyl-CoA => Acetyl-[acyl-carrier protein]. Reaction R01624. No gene is listed for this step.
(4) Acetyl-[acyl-carrier protein] + Malonyl-[acyl-carrier protein] => Acetoacetyl-[acp]. Reaction R04355 (fabF), as in step 1 of module M00083.
- Alternative to steps 3-4: Acetyl-CoA + Malonyl-[acyl-carrier protein] => Acetoacetyl-[acp]. Acetyl-CoA + Malonyl-[acyl-carrier protein] <=> Acetoacetyl-[acp] + CoA + CO2 (R10707, EC 2.3.1.180). Catalysed by 3-oxoacyl-[acyl-carrier-protein] synthase III: JFL75_08905.

[Further reactions]
- Hexadecanoic acid => Palmitoyl-CoA. ATP + Hexadecanoic acid + CoA <=> AMP + Palmitoyl-CoA + Diphosphate (R01280, EC 6.2.1.3). Catalysed by long-chain-fatty-acid---CoA ligase: JFL75_18695, JFL75_19445, JFL75_05805, JFL75_06425, JFL75_08910.
- Acyl-[acyl-carrier protein] + Malonyl-[acyl-carrier protein] => 3-Oxoacyl-[acyl-carrier protein]. Acyl-[acyl-carrier protein] + Malonyl-[acyl-carrier protein] <=> 3-Oxoacyl-[acyl-carrier protein] + CO2 + Acyl-carrier protein (R02768, EC 2.3.1.179). Catalysed by 3-oxoacyl-[acyl-carrier-protein] synthase II: fabF.
- 3-Oxoacyl-[acyl-carrier protein] <=> (3R)-3-Hydroxyacyl-[acyl-carrier protein]. (3R)-3-Hydroxyacyl-[acyl-carrier protein] + NADP+ <=> 3-Oxoacyl-[acyl-carrier protein] + NADPH + H+ (R02767, EC 1.1.1.100). Catalysed by 3-oxoacyl-[acyl-carrier protein] reductase: JFL75_16385, JFL75_01795, fabG.
- (3R)-3-Hydroxyacyl-[acyl-carrier protein] <=> trans-2,3-Dehydroacyl-[acyl-carrier protein]. (3R)-3-Hydroxyacyl-[acyl-carrier protein] <=> trans-2,3-Dehydroacyl-[acyl-carrier protein] + H2O (R10208, EC 4.2.1.59). Catalysed by 3-hydroxyacyl-[acyl-carrier-protein] dehydratase: fabZ.
- trans-2,3-Dehydroacyl-[acyl-carrier protein] <=> Acyl-[acyl-carrier protein]. Acyl-[acyl-carrier protein] + NAD+ <=> trans-2,3-Dehydroacyl-[acyl-carrier protein] + NADH + H+ (R01403, EC 1.3.1.9). Catalysed by enoyl-[acyl-carrier protein] reductase / trans-2-enoyl-CoA reductase (NAD+): JFL75_08880.
- Hexadecanoyl-[acp] + Malonyl-[acyl-carrier protein] => 3-Oxostearoyl-[acp]. Hexadecanoyl-[acp] + Malonyl-[acyl-carrier protein] <=> 3-Oxostearoyl-[acp] + Acyl-carrier protein + CO2 (R07762, EC 2.3.1.179). Catalysed by 3-oxoacyl-[acyl-carrier-protein] synthase II: fabF.
- 3-Oxostearoyl-[acp] <=> (3R)-3-Hydroxyoctadecanoyl-[acyl-carrier protein]. 3-Oxostearoyl-[acp] + NADPH + H+ <=> (3R)-3-Hydroxyoctadecanoyl-[acyl-carrier protein] + NADP+ (R07763, EC 1.1.1.100). Catalysed by 3-oxoacyl-[acyl-carrier protein] reductase: JFL75_16385, JFL75_01795, fabG.
- (3R)-3-Hydroxyoctadecanoyl-[acyl-carrier protein] <=> (2E)-Octadecenoyl-[acp]. (3R)-3-Hydroxyoctadecanoyl-[acyl-carrier protein] <=> (2E)-Octadecenoyl-[acp] + H2O (R07764, EC 2.3.1.-, 4.2.1.-). Catalysed by 3-hydroxyacyl-[acyl-carrier-protein] dehydratase: fabZ.
- Long-chain fatty acid => Long-chain acyl-CoA. ATP + Long-chain fatty acid + CoA <=> AMP + Diphosphate + Long-chain acyl-CoA (R00390, EC 6.2.1.3). Catalysed by long-chain-fatty-acid---CoA ligase: JFL75_18695, JFL75_19445, JFL75_05805, JFL75_06425, JFL75_08910.

[Other genes on the map]
- acpP (JFL75_14500): acyl carrier protein [K02078]

[Modules complete in this genome]
- beta-Oxidation, acyl-CoA synthesis (M00086)
- Fatty acid biosynthesis, initiation (M00082)
- Fatty acid biosynthesis, elongation (M00083)
